Menaquinone biosynthesis in Flagellimonas nanhaiensis

Class: Quinol/quinone metabolism. Proteins placed by automatic annotation (unreviewed entries).

Sub-pathway: menaquinol from 1,4-dihydroxy-2-naphthoate
Step 1 of 2: 1,4-dihydroxy-2-naphthoate polyprenyltransferase (EC 2.5.1.74). Genes: menA (DX873_06260, A0A371JVB1)
  an all-trans-polyprenyl diphosphate + 1,4-dihydroxy-2-naphthoate + H(+) = a 2-demethylmenaquinol + CO2 + diphosphate [RHEA:26478]
Step 2 of 2: demethylmenaquinone methyltransferase (EC 2.1.1.163). Genes: menG (DX873_16200, A0A371JLW1)
  a 2-demethylmenaquinol + S-adenosyl-L-methionine = a menaquinol + S-adenosyl-L-homocysteine + H(+) [RHEA:42640]

Not placed at a step:
Member: 2-succinyl-5-enolpyruvyl-6-hydroxy-3-cyclohexene-1-carboxylic-acid synthase (EC 2.2.1.9). Genes: menD (DX873_06280, A0A371JVC9)
  isochorismate + 2-oxoglutarate + H(+) = 5-enolpyruvoyl-6-hydroxy-2-succinyl-cyclohex-3-ene-1-carboxylate + CO2 [RHEA:25593]
Member: 1,4-dihydroxy-2-naphthoyl-CoA synthase (EC 4.1.3.36). Genes: menB (DX873_05440, A0A371JUV3)
  2-succinylbenzoyl-CoA + H(+) = 1,4-dihydroxy-2-naphthoyl-CoA + H2O [RHEA:26562]
